LPS lipid A biosynthesis in Acinetobacter bohemicus

Class: Bacterial outer membrane biogenesis. Proteins placed by automatic annotation (unreviewed entries).

Member: UDP-N-acetylglucosamine diphosphorylase (EC 2.7.7.23); glucosamine-1-phosphate N-acetyltransferase (EC 2.3.1.157). Genes: glmU (SAMN05444586_101036, A0A1I6T9H3)
  N-acetyl-alpha-D-glucosamine 1-phosphate + UTP + H(+) = UDP-N-acetyl-alpha-D-glucosamine + diphosphate [RHEA:13509]
  alpha-D-glucosamine 1-phosphate + acetyl-CoA = N-acetyl-alpha-D-glucosamine 1-phosphate + CoA + H(+) [RHEA:13725]
Member: UDP-3-O-(3-hydroxymyristoyl)glucosamine N-acyltransferase (EC 2.3.1.191). Genes: lpxD (SAMN05444586_100532, A0A1I6RFD8)
  a UDP-3-O-[(3R)-3-hydroxyacyl]-alpha-D-glucosamine + a (3R)-hydroxyacyl-[ACP] = a UDP-2-N,3-O-bis[(3R)-3-hydroxyacyl]-alpha-D-glucosamine + holo-[ACP] + H(+) [RHEA:53836]
Member: lipid-A-disaccharide synthase (EC 2.4.1.182). Genes: lpxB (SAMN05444586_103324, A0A1I6VUU3)
  a lipid X + a UDP-2-N,3-O-bis[(3R)-3-hydroxyacyl]-alpha-D-glucosamine = a lipid A disaccharide + UDP + H(+) [RHEA:67828]
